# Nucleocytoplasmic transport - Pan paniscus (bonobo)
KEGG pathway pps03013
Organism: Pan paniscus (bonobo) (Eukaryotes > Animals > Mammals > Primates)
The steps and any description are KEGG's general ones. This genome's genes are matched to them by orthology.
Class: Genetic Information Processing > Translation

The exchange of molecules between the nucleus and cytoplasm is mediated through nuclear pore complexes (NPCs) embedded in the nuclear envelope. The NPC is composed of highly conserved, distinct structural modules: the inner pore ring, the cytoplasmic and nuclear rings as well as the cytoplasmic filaments and the nuclear basket. Nuclear transport receptors (e.g. importins and exportins) mediate translocation of cargos through the NPC. Cargo proteins harbouring a nuclear export signal (NES) bind to exportins and Ran-GTP to form an export complex in the nucleoplasm. Nuclear export of bulk mRNA is provided by the non-karyopherin transport proteins TAP-p15 in a Ran-GTP-independent manner. Several EJC factors are known to function in mRNA export.

Genes
* 100970180: elongation factor 1-alpha 1-like [K03231]
* 100974473: elongation factor 1-alpha 1-like [K03231]
* EEF1A1 (100978974): elongation factor 1-alpha 1 [K03231]
* 100980336: elongation factor 1-alpha 1-like [K03231]
* EEF1A2 (100985369): elongation factor 1-alpha 2 [K03231]
* 103784877: LOW QUALITY PROTEIN: elongation factor 1-alpha 1 [K03231]
* 106634304: putative elongation factor 1-alpha-like 3 [K03231]
* 117977191: elongation factor 1-alpha 1-like [K03231]
* 117980476: elongation factor 1-alpha 1-like [K03231]
* 117981631: elongation factor 1-alpha 1-like [K03231]
* 129397807: elongation factor 1-alpha 1-like [K03231]
* SENP2 (100987597): sentrin-specific protease 2 isoform X1 [K03345; EC 3.4.22.68]
* NMD3 (100973970): 60S ribosomal export protein NMD3 isoform X1 [K07562]
* RAN (100976346): GTP-binding nuclear protein Ran isoform X1 [K07936]
* 100988742: GTP-binding nuclear protein Ran [K07936]
* 117975609: GTP-binding nuclear protein Ran-like [K07936]
* 117975697: GTP-binding nuclear protein Ran [K07936]
* TPR (100986320): nucleoprotein TPR [K09291]
* UBE2I (100991213): SUMO-conjugating enzyme UBC9 isoform X1 [K10577]
* 100970998: small ubiquitin-related modifier 3 [K12160]
* 100981897: small ubiquitin-related modifier 2-like [K12160]
* SUMO1 (100985119): small ubiquitin-related modifier 1 isoform X1 [K12160]
* SUMO2 (100988108): small ubiquitin-related modifier 2 [K12160]
* SUMO4 (100992834): small ubiquitin-related modifier 4 [K12160]
* 100994911: small ubiquitin-related modifier 2 [K12160]
* 103785019: small ubiquitin-related modifier 1-like [K12160]
* 117976708: small ubiquitin-related modifier 2-like [K12160]
* 117977164: small ubiquitin-related modifier 5 [K12160]
* 117977235: small ubiquitin-related modifier 5 [K12160]
* SUMO3 (117977302): small ubiquitin-related modifier 3 isoform X1 [K12160]
* 100989340: E3 SUMO-protein ligase RanBP2 isoform X1 [K12172; EC 2.3.2.-]
* DDX39B (100978005): spliceosome RNA helicase DDX39B isoform X1 [K12812; EC 5.6.2.7]
* ACIN1 (100982806): apoptotic chromatin condensation inducer in the nucleus isoform X1 [K12875]
* RBM8A (100994309): RNA-binding protein 8A isoform X1 [K12876]
* 100978526: protein mago nashi homolog [K12877]
* MAGOH (100984539): protein mago nashi homolog [K12877]
* MAGOHB (100988107): protein mago nashi homolog 2 isoform X1 [K12877]
* THOC1 (100975888): THO complex subunit 1 isoform X2 [K12878]
* THOC2 (100994313): THO complex subunit 2 isoform X7 [K12879]
* THOC3 (100991257): THO complex subunit 3 [K12880]
* ALYREF (100982290): THO complex subunit 4 [K12881]
* NCBP1 (100978494): nuclear cap-binding protein subunit 1 isoform X1 [K12882]
* NCBP2 (100991991): nuclear cap-binding protein subunit 2 isoform X1 [K12883]
* NCBP2L (112438441): nuclear cap-binding protein subunit 2-like [K12883]
* EIF4A3 (100988043): eukaryotic initiation factor 4A-III isoform X1 [K13025; EC 5.6.2.7]
* 117977804: eukaryotic initiation factor 4A-III-like [K13025; EC 5.6.2.7]
* 117978379: eukaryotic initiation factor 4A-III [K13025; EC 5.6.2.7]
* 129394408: eukaryotic initiation factor 4A-III-like [K13025; EC 5.6.2.7]
* 129394409: eukaryotic initiation factor 4A-III-like [K13025; EC 5.6.2.7]
* 129394463: eukaryotic initiation factor 4A-III-like [K13025; EC 5.6.2.7]
* 129394475: eukaryotic initiation factor 4A-III-like [K13025; EC 5.6.2.7]
* 129394476: eukaryotic initiation factor 4A-III-like [K13025; EC 5.6.2.7]
* 134729467: eukaryotic initiation factor 4A-III-like [K13025; EC 5.6.2.7]
* 134729468: eukaryotic initiation factor 4A-III-like [K13025; EC 5.6.2.7]
* 134729471: eukaryotic initiation factor 4A-III-like [K13025; EC 5.6.2.7]
* PNN (100996085): pinin [K13114]
* SNUPN (100974119): snurportin-1 [K13151]
* 100992207: LOW QUALITY PROTEIN: serine/arginine repetitive matrix protein 1-like [K13171]
* SRRM1 (100993769): serine/arginine repetitive matrix protein 1 isoform X15 [K13171]
* THOC5 (100994593): THO complex subunit 5 homolog isoform X1 [K13174]
* THOC6 (100994407): THO complex subunit 6 homolog isoform X1 [K13175]
* THOC7 (100978758): THO complex subunit 7 homolog isoform X1 [K13176]
* SEC13 (100983144): protein SEC13 homolog isoform X2 [K14004]
* 100978865: LOW QUALITY PROTEIN: nuclear RNA export factor 2 [K14284]
* 100985902: LOW QUALITY PROTEIN: nuclear RNA export factor 2-like [K14284]
* NXF3 (100987014): nuclear RNA export factor 3 isoform X2 [K14284]
* NXF1 (100995719): nuclear RNA export factor 1 isoform X2 [K14284]
* 129395270: nuclear RNA export factor 2 [K14284]
* 129395341: LOW QUALITY PROTEIN: nuclear RNA export factor 5-like [K14284]
* NXT1 (100969952): NTF2-related export protein 1 [K14285]
* NXT2 (100984700): NTF2-related export protein 2 isoform X1 [K14285]
* XPOT (100990556): exportin-T [K14288]
* XPO5 (100970893): exportin-5 [K14289]
* XPO1 (100970411): exportin-1 [K14290]
* PHAX (100970369): phosphorylated adapter RNA export protein [K14291]
* KPNB1 (100982939): importin subunit beta-1 [K14293]
* PYM1 (100985035): partner of Y14 and mago isoform X1 [K14294]
* NUP50 (100980946): nuclear pore complex protein Nup50 [K14295]
* 117980544: LOW QUALITY PROTEIN: nuclear pore complex protein Nup50-like [K14295]
* NUP153 (100993394): nuclear pore complex protein Nup153 isoform X1 [K14296]
* NUP98 (100988712): nuclear pore complex protein Nup98-Nup96 isoform X3 [K14297]
* RAE1 (100980561): mRNA export factor isoform X3 [K14298]
* SEH1L (100970439): nucleoporin SEH1 isoform X2 [K14299]
* NUP133 (100986934): nuclear pore complex protein Nup133 [K14300]
* NUP107 (100995007): nuclear pore complex protein Nup107 isoform X1 [K14301]
* NUP37 (100984094): nucleoporin Nup37 [K14302]
* NUP160 (100994724): nuclear pore complex protein Nup160 isoform X1 [K14303]
* NUP85 (100995844): nuclear pore complex protein Nup85 isoform X1 [K14304]
* NUP43 (100990584): nucleoporin Nup43 isoform X1 [K14305]
* NUP62 (100982068): nuclear pore glycoprotein p62 [K14306]
* NUP58 (100986670): nucleoporin p58/p45 isoform X1 [K14307]
* NUP54 (100991609): nucleoporin p54 isoform X3 [K14308]
* NUP93 (100985478): nuclear pore complex protein Nup93 isoform X1 [K14309]
* NUP205 (100974753): nuclear pore complex protein Nup205 [K14310]
* NUP188 (100981457): nucleoporin NUP188 homolog isoform X2 [K14311]
* NUP155 (100985142): nuclear pore complex protein Nup155 isoform X1 [K14312]
* NUP35 (100978624): nucleoporin NUP35 isoform X2 [K14313]
* NUP210 (100983935): nuclear pore membrane glycoprotein 210 [K14314]
* NUP210L (100990275): nuclear pore membrane glycoprotein 210-like isoform X1 [K14314]
* NDC1 (100982074): nucleoporin NDC1 isoform X1 [K14315]
* POM121 (100967601): nuclear envelope pore membrane protein POM 121 isoform X1 [K14316]
* POM121L2 (100979681): POM121-like protein 2 [K14316]
* POM121C (100983753): nuclear envelope pore membrane protein POM 121C isoform X1 [K14316]
* NUP214 (100967814): nuclear pore complex protein Nup214 isoform X2 [K14317]
* NUP88 (100974503): nuclear pore complex protein Nup88 [K14318]
* RANGAP1 (100984881): ran GTPase-activating protein 1 isoform X1 [K14319]
* AAAS (100986653): aladin isoform X2 [K14320]
* NUP42 (100994083): nucleoporin NUP42 isoform X2 [K14321]
* CASC3 (100968931): protein CASC3 isoform X1 [K14323]
* 100973107: histone deacetylase complex subunit SAP18-like [K14324]
* SAP18 (100976455): histone deacetylase complex subunit SAP18 [K14324]
* RNPS1 (100979515): RNA-binding protein with serine-rich domain 1 isoform X1 [K14325]
* UPF1 (100967567): regulator of nonsense transcripts 1 isoform X1 [K14326; EC 5.6.2.5, 5.6.2.3]
* UPF2 (100978757): regulator of nonsense transcripts 2 [K14327]
* UPF3B (100982672): regulator of nonsense transcripts 3B isoform X2 [K14328]
* UPF3A (100989122): regulator of nonsense transcripts 3A isoform X1 [K14328]
* 117976447: regulator of nonsense transcripts 3A-like [K14328]
* 117976449: LOW QUALITY PROTEIN: regulator of nonsense transcripts 3A-like [K14328]
* 117977541: uncharacterized protein LOC117977541 [K14328]
* 129394385: regulator of nonsense transcripts 3 [K14328]
* 129394396: regulator of nonsense transcripts 3 [K14328]
* KPNA6 (100976652): importin subunit alpha-7 isoform X1 [K15042]
* KPNA5 (100981944): importin subunit alpha-6 isoform X1 [K15042]
* KPNA7 (100974433): importin subunit alpha-8 [K15043]
* KPNA2 (100995030): importin subunit alpha-1 [K15043]
* TNPO3 (100989333): transportin-3 isoform X1 [K15436]
* CSE1L (100983829): exportin-2 [K18423]
* XPO7 (100983461): exportin-7 isoform X1 [K18460]
* DDX19A (100981509): ATP-dependent RNA helicase DDX19A [K18655; EC 5.6.2.7]
* DDX19B (100984626): ATP-dependent RNA helicase DDX19B isoform X1 [K18655; EC 5.6.2.7]
* GLE1 (100976822): nucleoporin GLE1 [K18723]
* TNPO2 (100980515): transportin-2 isoform X4 [K18727]
* TNPO1 (100970374): transportin-1 isoform X1 [K18752]
* 103783260: LOW QUALITY PROTEIN: transportin-1-like [K18752]
* 117976448: LOW QUALITY PROTEIN: transportin-1-like [K18752]
* 129394383: transportin-1-like [K18752]
* IPO8 (100974188): importin-8 isoform X1 [K18755]
* IPO4 (100971867): importin-4 isoform X2 [K20221]
* IPO5 (100982973): importin-5 isoform X1 [K20222]
* IPO7 (100981768): importin-7 [K20223]
* IPO9 (100976828): importin-9 isoform X1 [K20224]
* TMEM33 (100987336): transmembrane protein 33 isoform X1 [K20724]
* KPNA4 (100976324): importin subunit alpha-4/3 [K23583]
* KPNA3 (100985368): importin subunit alpha-4/3 [K23583]
* KPNA1 (100983357): importin subunit alpha-5 [K23940]
* RANBP17 (100978330): ran-binding protein 17 isoform X4 [K24115]
* 100984577: protein ELYS [K25129]
* AHCTF1 (100987442): protein ELYS [K25129]
* IPO11 (100977085): importin-11 [K25201]
* XPO4 (100975774): exportin-4 [K25203]
* XPO6 (100972760): exportin-6 [K25204]
